A KEGG organism pathway
Organism: Exaiptasia diaphana (Aiptasia) (Eukaryotes > Animals > other Eumetazoa > Cnidarians)
Projected from a reference pathway through KEGG orthologs, so not all of it need apply to this organism.

Reaction sequence 1:
(1) Uracil <=> 5,6-Dihydrouracil. 5,6-Dihydrouracil + NADP+ <=> Uracil + NADPH + H+ (R00978, EC 1.3.1.2). Catalysed by dihydropyrimidine dehydrogenase (NADP+): 110236321.
(2) 5,6-Dihydrouracil <=> 3-Ureidopropionate. 5,6-Dihydrouracil + H2O <=> 3-Ureidopropionate (R02269, EC 3.5.2.2). Catalysed by dihydropyrimidinase: 110246190.
(3) 3-Ureidopropionate <=> beta-Alanine. 3-Ureidopropionate + H2O <=> beta-Alanine + CO2 + Ammonia (R00905, EC 3.5.1.6). Catalysed by beta-ureidopropionase: 110252294.
(4) New starting compound: Thymine => (R)-5,6-Dihydrothymine. (R)-5,6-Dihydrothymine + NADP+ <=> Thymine + NADPH + H+ (R01415, EC 1.3.1.2). Catalysed by dihydropyrimidine dehydrogenase (NADP+): 110236321.
(5) (R)-5,6-Dihydrothymine => (R)-3-Ureidoisobutyrate. (R)-5,6-Dihydrothymine + H2O <=> (R)-3-Ureidoisobutyrate (R03055, EC 3.5.2.2). Catalysed by dihydropyrimidinase: 110246190.
(6) (R)-3-Ureidoisobutyrate => (R)-3-Amino-2-methylpropanoate. (R)-3-Ureidoisobutyrate + H2O <=> (R)-3-Amino-2-methylpropanoate + CO2 + Ammonia (R04666, EC 3.5.1.6). Catalysed by beta-ureidopropionase: 110252294.

Reaction sequence 2 (genes listed for only part of it):
(1) Propanoyl-CoA <=> Propenoyl-CoA. Propanoyl-CoA + Oxygen <=> Propenoyl-CoA + Hydrogen peroxide (R12356, EC 1.3.3.6). Catalysed by acyl-CoA oxidase: 110236136, 110252239.
(2) Propenoyl-CoA <=> 3-Hydroxypropionyl-CoA. 3-Hydroxypropionyl-CoA <=> Propenoyl-CoA + H2O (R03045, EC 4.2.1.17). Catalysed by enoyl-CoA hydratase: 110251759; enoyl-CoA hydratase / long-chain 3-hydroxyacyl-CoA dehydrogenase: 110254396.
(3) 3-Hydroxypropionyl-CoA <=> 3-Hydroxypropanoate. 3-Hydroxypropanoate + CoA <=> 3-Hydroxypropionyl-CoA + H2O (R03158, EC 3.1.2.4). Catalysed by 3-hydroxyisobutyryl-CoA hydrolase: 110232109.
(4) 3-Hydroxypropanoate <=> 3-Oxopropanoate. Reaction R01608. No gene is listed for this step.
(5) 3-Oxopropanoate => Acetyl-CoA. 3-Oxopropanoate + CoA + NAD+ <=> Acetyl-CoA + CO2 + NADH + H+ (R00705, EC 1.2.1.18, 1.2.1.27). Catalysed by malonate-semialdehyde dehydrogenase (acetylating) / methylmalonate-semialdehyde dehydrogenase: 110237500. Alternatively: 3-Oxopropanoate + CoA + NADP+ <=> Acetyl-CoA + CO2 + NADPH + H+ (R00706, EC 1.2.1.18). Catalysed by malonate-semialdehyde dehydrogenase (acetylating) / methylmalonate-semialdehyde dehydrogenase: 110237500.

Further reactions:
beta-Alanine <=> 3-Oxopropanoate. beta-Alanine + 2-Oxoglutarate <=> 3-Oxopropanoate + L-Glutamate (R00908, EC 2.6.1.19). Catalysed by 4-aminobutyrate aminotransferase / (S)-3-amino-2-methylpropionate transaminase: 110239994.
Carnosine => beta-Alanine + L-Histidine. Carnosine + H2O <=> beta-Alanine + L-Histidine (R01166, EC 3.4.13.18). Catalysed by cytosolic nonspecific dipeptidase: 110248653.
Malonyl-CoA => Acetyl-CoA. Malonyl-CoA <=> Acetyl-CoA + CO2 (R00233, EC 4.1.1.9). Catalysed by malonyl-CoA decarboxylase: 110237315.
Spermine => Spermidine + 3-Aminopropanal. Spermine + Oxygen + H2O <=> Spermidine + 3-Aminopropanal + Hydrogen peroxide (R09076, EC 1.5.3.16). Catalysed by polyamine oxidase: 110233784, 110238940, 110238941, 110238942, 110238948, 110238949, 110242583, 110250989, 110251080.
3-Aminopropanal => beta-Alanine. 3-Aminopropanal + NAD+ + H2O <=> beta-Alanine + NADH + H+ (R00904, EC 1.2.1.3, 1.2.1.5). Catalysed by aldehyde dehydrogenase (NAD+): 110235562, 110243103, 110245782, 110253421, 110253627; aldehyde dehydrogenase (NAD(P)+): 110238787, 110250342, 110250343; aldehyde dehydrogenase family 9 member A1: 110231719; aldehyde dehydrogenase family 7 member A1: 110236278.
Spermidine => 1,3-Diaminopropane + 4-Aminobutyraldehyde. Spermidine + Oxygen + H2O <=> 1,3-Diaminopropane + 4-Aminobutyraldehyde + Hydrogen peroxide (R01914, EC 1.5.3.14). Catalysed by polyamine oxidase: 110233784, 110238940, 110238941, 110238942, 110238948, 110238949, 110242583, 110250989, 110251080.
4-Aminobutyraldehyde => 4-Aminobutanoate. 4-Aminobutyraldehyde + NAD+ + H2O <=> 4-Aminobutanoate + NADH + H+ (R02549, EC 1.2.1.3). Catalysed by aldehyde dehydrogenase (NAD+): 110235562, 110243103, 110245782, 110253421, 110253627; aldehyde dehydrogenase family 9 member A1: 110231719; aldehyde dehydrogenase family 7 member A1: 110236278.
1,3-Diaminopropane => 3-Aminopropanal. 1,3-Diaminopropane + Oxygen + H2O <=> 3-Aminopropanal + Ammonia + Hydrogen peroxide (R03139, EC 1.4.3.21). Catalysed by primary-amine oxidase: 110237498.

Compounds on the reference map, across all species:
Acetyl-CoA; L-Aspartate; Malonyl-CoA; beta-Alanine; Propanoyl-CoA; Uracil; L-Histidine; 3-Oxopropanoate; Spermidine; 4-Aminobutanoate; Malonate; Carnosine; 5,6-Dihydrouracil; 4-Aminobutyraldehyde; Spermine; Propynoate; Pantothenate; Propenoyl-CoA; 1,3-Diaminopropane; 3-Hydroxypropanoate; N-Acetyl-beta-alanine; beta-Alanyl-N(pi)-methyl-L-histidine; beta-Alanyl-CoA; 3-Ureidopropionate; D-4'-Phosphopantothenate; Quinolinate; beta-Alanyl-L-arginine; beta-Alanyl-L-lysine; 3-Aminopropanal; 3-Hydroxypropionyl-CoA; beta-Nitropropanoate; 3-Aminopropiononitrile

The pathway described above: beta-Alanine metabolism - Exaiptasia diaphana (Aiptasia)
KEGG pathway epa00410
Class: Metabolism > Metabolism of other amino acids

Modules complete in this genome:
Pyrimidine degradation, uracil => beta-alanine, thymine => 3-aminoisobutanoate (M00046)

Related pathways:
Fatty acid biosynthesis; Pyrimidine metabolism; Alanine, aspartate and glutamate metabolism; Arginine and proline metabolism; Propanoate metabolism; Pantothenate and CoA biosynthesis
